# RNA processing > messenger ribonucleoparticle (mRNP) export > TREX-2 mRNP trafficking complex > component PCID2/Thp1

Organism: Cenchrus purpureus
Source: MapMan bin assignment (PLAZA 5.0)

Genes assigned to this bin (2):
- GWHGAORA064643
- GWHGAORA008227

Identifier: 16.10.2.2
Parent bin: RNA processing > messenger ribonucleoparticle (mRNP) export > TREX-2 mRNP trafficking complex
